Cellvibrio sp. KY-YJ-3

Carbohydrate-active enzymes of this genome, by CAZy family (locus or protein name [GenBank protein]).
Taxonomy ID: 454662
Lineage: cellular organisms; Bacteria; Pseudomonadati; Pseudomonadota; Gammaproteobacteria; Cellvibrionales; Cellvibrionaceae; Cellvibrio; unclassified Cellvibrio
Glycoside Hydrolases (GH) in 145 proteins; GlycosylTransferases (GT) in 47 proteins; Polysaccharide Lyases (PL) in 15 proteins; Carbohydrate Esterases (CE) in 18 proteins; Auxiliary Activitys (AA) in 1 proteins; Carbohydrate-Binding Modules (CBM) in 74 proteins

GH1+GT4
  D0B88_18290 [QEY14038.1]
GH2
  D0B88_18295 [QEY14039.1]
  D0B88_08190 [QEY12236.1]
  D0B88_12960 [QEY13077.1]
GH3
  D0B88_11995 [QEY12909.1]
  D0B88_05370 [QEY11752.1]
  D0B88_04880 [QEY11660.1]
GH5
  D0B88_17280 [QEY14471.1]
  D0B88_02620 [QEY11246.1]
  D0B88_02290 [QEY11185.1]
  D0B88_04225 [QEY11544.1]
  D0B88_02125 [QEY11155.1]
GH5+CBM10+CBM10
  D0B88_02480 [QEY11219.1]
GH5+CBM10+CBM2
  D0B88_05675 [QEY11805.1]
GH5+CBM15
  D0B88_13285 [QEY13140.1]
GH5+CBM6
  D0B88_05735 [QEY11815.1]
GH5+CBM6+CBM6
  D0B88_18165 [QEY14016.1]
GH9
  D0B88_15585 [QEY13543.1]
  D0B88_03990 [QEY11499.1]
GH9+CBM10+CBM2
  D0B88_11000 [QEY12732.1]
GH10
  D0B88_08955 [QEY12367.1]
GH11+CBM60
  D0B88_00085 [QEY10793.1]
GH11+CBM60+CE4+CBM10
  D0B88_04010 [QEY11503.1]
GH13
  D0B88_00740 [QEY14203.1]
  D0B88_00725 [QEY10908.1]
  D0B88_16605 [QEY13725.1]
  D0B88_10615 [QEY12660.1]
  D0B88_00750 [QEY10912.1]
  D0B88_18605 [QEY14490.1]
  D0B88_04235 [QEY11546.1]
  D0B88_00735 [QEY10910.1]
GH15
  D0B88_00755 [QEY10913.1]
GH16
  D0B88_10620 [QEY14359.1]
  D0B88_11635 [QEY14372.1]
  D0B88_04105 [QEY11522.1]
  D0B88_05375 (fragment) [QEY14268.1]
  D0B88_16305 [QEY13674.1]
GH16+CBM32+CBM4+CBM32
  D0B88_18180 [QEY14019.1]
GH16+CBM6
  D0B88_11585 [QEY12838.1]
  D0B88_04100 [QEY11521.1]
GH16+CBM6+CBM6
  D0B88_11640 [QEY12848.1]
  D0B88_11590 [QEY12839.1]
GH16+CBM6+CBM6+CBM6
  D0B88_11645 [QEY12849.1]
GH18
  D0B88_08620 [QEY12310.1]
GH20
  D0B88_05450 [QEY14271.1]
  D0B88_02170 [QEY11164.1]
GH23
  D0B88_16125 (MltF) [QEY13641.1]
  D0B88_09000 [QEY12375.1]
  D0B88_12885 [QEY14400.1]
GH23+CBM50+CBM50+CBM50
  D0B88_13110 [QEY13105.1]
GH24
  D0B88_04325 [QEY14250.1]
GH25
  D0B88_06220 [QEY11905.1]
GH26
  D0B88_05425 [QEY11760.1]
  D0B88_17495 [QEY13892.1]
GH27
  D0B88_02285 [QEY14225.1]
GH28
  D0B88_04825 [QEY11651.1]
  D0B88_00045 [QEY10785.1]
  D0B88_10295 [QEY12607.1]
GH29
  D0B88_13320 [QEY14403.1]
GH30
  D0B88_05730 [QEY11814.1]
GH35
  D0B88_07950 [QEY12191.1]
GH37
  D0B88_16665 (TreA) [QEY13737.1]
GH42
  D0B88_10310 [QEY12610.1]
GH43
  D0B88_18590 [QEY14093.1]
  D0B88_18705 [QEY14494.1]
  D0B88_18595 [QEY14094.1]
  D0B88_08780 [QEY12337.1]
  D0B88_18730 [QEY14116.1]
  D0B88_18760 [QEY14121.1]
  D0B88_07025 [QEY12049.1]
  D0B88_18715 [QEY14113.1]
  D0B88_00125 [QEY10801.1]
  D0B88_18615 [QEY14491.1]
  D0B88_10370 [QEY12621.1]
GH43+CBM13
  D0B88_18575 [QEY14090.1]
  D0B88_18675 [QEY14107.1]
GH43+CBM13+CBM13
  D0B88_18565 [QEY14088.1]
GH43+CBM91
  D0B88_16375 [QEY13687.1]
  D0B88_04600 [QEY11609.1]
  D0B88_03810 [QEY11464.1]
  D0B88_08025 [QEY12206.1]
GH49
  D0B88_04640 [QEY14260.1]
  D0B88_04635 [QEY11615.1]
GH50
  D0B88_11715 [QEY12863.1]
  D0B88_11575 [QEY12836.1]
  D0B88_11605 [QEY12842.1]
GH51
  D0B88_17485 [QEY13890.1]
GH53
  D0B88_12955 [QEY13076.1]
  D0B88_18320 [QEY14044.1]
  D0B88_12965 [QEY13078.1]
GH57
  D0B88_13445 [QEY13167.1]
GH62
  D0B88_13330 [QEY13147.1]
GH67
  D0B88_08960 [QEY12368.1]
GH73
  D0B88_13035 (FlgJ) [QEY13090.1]
GH74
  D0B88_13325 [QEY14404.1]
  D0B88_13340 [QEY13149.1]
GH77
  D0B88_13440 (MalQ) [QEY13166.1]
GH81
  D0B88_03510 [QEY11407.1]
GH81+CBM56+CBM6
  D0B88_08300 [QEY14320.1]
GH84
  D0B88_09995 [QEY12552.1]
GH86
  D0B88_11680 [QEY12856.1]
GH86+CBM6+CBM6+CBM6
  D0B88_11765 [QEY12871.1]
GH94
  D0B88_07190 [QEY12079.1]
GH95
  D0B88_07940 [QEY12189.1]
  D0B88_08185 [QEY12235.1]
GH97
  D0B88_18570 [QEY14089.1]
  D0B88_13310 [QEY13145.1]
  D0B88_18665 [QEY14105.1]
  D0B88_18645 [QEY14101.1]
GH103
  D0B88_18985 (MltB) [QEY14163.1]
  D0B88_07960 [QEY12193.1]
GH105
  D0B88_10225 [QEY12593.1]
  D0B88_04835 [QEY11653.1]
  D0B88_10270 [QEY12602.1]
  D0B88_00050 [QEY10786.1]
GH115
  D0B88_10325 [QEY12613.1]
  D0B88_07035 [QEY12051.1]
GH117
  D0B88_11530 (GH117A) [QEY12827.1]
  D0B88_11625 (GH117B) [QEY12846.1]
GH130
  D0B88_02300 [QEY11187.1]
GH146
  D0B88_18670 [QEY14106.1]
GH159
  D0B88_10320 [QEY12612.1]
GH178
  D0B88_03465 [QEY11399.1]
GH186
  D0B88_06015 [QEY11868.1]
GHnc
  D0B88_16190 [QEY13652.1]
  D0B88_00450 [QEY10857.1]
  D0B88_13560 [QEY13187.1]
  D0B88_09190 [QEY12405.1]
  D0B88_12330 (MltG) [QEY12969.1]
  D0B88_18980 [QEY14162.1]
GT1
  D0B88_15255 [QEY13485.1]
GT2
  D0B88_10085 [QEY12568.1]
  D0B88_05995 [QEY11864.1]
  D0B88_15645 [QEY13555.1]
  D0B88_06010 (MdoH) [QEY11867.1]
  D0B88_02895 [QEY11296.1]
  D0B88_02870 [QEY11291.1]
  D0B88_02820 [QEY11281.1]
  D0B88_03040 [QEY11321.1]
  D0B88_03000 [QEY11314.1]
  D0B88_03015 [QEY11316.1]
  D0B88_02880 [QEY11293.1]
  D0B88_03035 [QEY11320.1]
  D0B88_01255 [QEY10998.1]
GT4
  D0B88_02890 [QEY11295.1]
  D0B88_17300 [QEY13854.1]
  D0B88_03005 [QEY14235.1]
  D0B88_15140 [QEY13463.1]
  D0B88_01995 (RfaP) [QEY11129.1]
  D0B88_02845 [QEY11286.1]
  D0B88_03475 [QEY11401.1]
  D0B88_17275 [QEY14470.1]
  D0B88_02865 [QEY11290.1]
GT5
  D0B88_13460 (GlgA) [QEY13170.1]
GT9
  D0B88_02000 (WaaF) [QEY11130.1]
  D0B88_10095 (WaaC) [QEY12570.1]
GT19
  D0B88_09850 [QEY12528.1]
GT26
  D0B88_17290 [QEY13852.1]
GT28
  D0B88_07775 (MurG) [QEY12163.1]
  D0B88_13200 [QEY13123.1]
GT30
  D0B88_09540 [QEY12470.1]
GT35
  D0B88_11140 (GlgP) [QEY12758.1]
GT39
  D0B88_06780 [QEY12005.1]
GT51
  D0B88_00295 (MrcB) [QEY10832.1]
  D0B88_06450 [QEY11947.1]
  D0B88_02695 (PbpC) [QEY11258.1]
  D0B88_09355 (MtgA) [QEY12435.1]
GT70
  D0B88_17285 [QEY13851.1]
GT84+GH189+GH94
  D0B88_18405 [QEY14059.1]
GT94
  D0B88_17295 [QEY13853.1]
GT104
  D0B88_14895 (EarP) [QEY13418.1]
GT119
  D0B88_07770 (FtsW) [QEY14308.1]
  D0B88_18990 (RodA) [QEY14164.1]
GT121
  D0B88_01990 [QEY11128.1]
GTnc
  D0B88_02825 [QEY11282.1]
  D0B88_06740 [QEY11997.1]
PL1
  D0B88_04255 [QEY11550.1]
PL1+CE8
  D0B88_16365 [QEY13685.1]
  D0B88_03715 [QEY11447.1]
PL1+PL1
  D0B88_03705 [QEY11445.1]
PL10
  D0B88_12060 [QEY12921.1]
  D0B88_06330 (PelA) [QEY11924.1]
PL11
  D0B88_10245 [QEY12597.1]
  D0B88_10275 [QEY12603.1]
PL11+CBM2
  D0B88_05075 [QEY11698.1]
PL22
  D0B88_10285 [QEY12605.1]
PL26
  D0B88_10230 [QEY12594.1]
CE2
  D0B88_04230 [QEY11545.1]
  D0B88_01490 [QEY11040.1]
  D0B88_08950 [QEY12366.1]
CE4
  D0B88_13210 [QEY13125.1]
  D0B88_01660 (PuuE) [QEY14216.1]
CE6
  D0B88_10155 [QEY12581.1]
CE8
  D0B88_04780 [QEY11642.1]
CE9
  D0B88_17715 (NagA) [QEY13932.1]
CE11
  D0B88_07805 [QEY12169.1]
CE12
  D0B88_10305 [QEY12609.1]
  D0B88_10635 [QEY12663.1]
  D0B88_03230 [QEY11356.1]
CE12+CE12
  D0B88_10240 [QEY12596.1]
CE20
  D0B88_06730 [QEY14290.1]
AA10+CBM5+CBM73
  D0B88_04490 [QEY11590.1]
CBM2
  D0B88_00070 [QEY10790.1]
  D0B88_01880 [QEY11107.1]
  D0B88_00075 [QEY10791.1]
CBM2+CBM10+GH5
  D0B88_10195 [QEY12587.1]
CBM2+CBM10+GH6
  D0B88_11005 [QEY12733.1]
CBM2+CBM22+GH10
  D0B88_16515 [QEY13711.1]
CBM2+CBM22+GH62
  D0B88_16505 [QEY13709.1]
CBM2+CBM35+PL10
  D0B88_13360 (PelA) [QEY13151.1]
CBM2+CBM60+CEnc
  D0B88_16500 [QEY13708.1]
CBM2+GH43+CBM91
  D0B88_16510 [QEY13710.1]
CBM2+GH5
  D0B88_10210 [QEY12590.1]
CBM6
  D0B88_11665 [QEY12853.1]
CBM6+CBM6+CBM6
  D0B88_03280 [QEY11364.1]
CBM6+GH5+CBM6
  D0B88_05780 [QEY11824.1]
CBM10+GH26
  D0B88_10935 [QEY14362.1]
CBM13+PL3
  D0B88_18710 [QEY14112.1]
CBM15+GH10
  D0B88_07050 [QEY12054.1]
CBM26+CBM26+CBM26+CBM26
  D0B88_18935 [QEY14153.1]
CBM32+CBM56
  D0B88_10150 [QEY14352.1]
CBM35+PL1
  D0B88_03630 [QEY11430.1]
  D0B88_03635 [QEY11431.1]
CBM41+CBM48+GH13
  D0B88_00720 [QEY14202.1]
CBM48+GH13
  D0B88_13455 (GlgB) [QEY13169.1]
CBM50
  D0B88_04970 [QEY11678.1]
  D0B88_11980 [QEY12906.1]
CBM50+CBM50
  D0B88_06955 [QEY12037.1]
CBM56+CBM56
  D0B88_05340 [QEY11746.1]
CBM73+CBM5
  D0B88_09220 [QEY14341.1]
CBM73+CBM5+GH18
  D0B88_16865 [QEY13776.1]
CBM88+GH74
  D0B88_13345 (fragment) [QEY14405.1]
CBM101
  D0B88_11480 [QEY14371.1]